DTTP biosynthesis in Stakelama tenebrarum

Class: Pyrimidine metabolism. Proteins placed by automatic annotation (unreviewed entries).

Member: thymidylate synthase (EC 2.1.1.45). Genes: thyA (G5C33_00470, A0A6G6Y0S9)
  dUMP + (6R)-5,10-methylene-5,6,7,8-tetrahydrofolate = 7,8-dihydrofolate + dTMP [RHEA:12104]
